Cell cycle organisation > germline development > male germ cell division
Olea europaea, MapMan bin assignment (PLAZA 5.0)

Identifier: 13.7.1
Parent bin: Cell cycle organisation > germline development
Child terms with annotated genes: Cell cycle organisation > germline development > male germ cell division > transcription factor (DUO1) (4); Cell cycle organisation > germline development > male germ cell division > regulatory factor (DAZ) (3); Cell cycle organisation > germline development > male germ cell division > regulatory factor (DUO3) (1); Cell cycle organisation > germline development > male germ cell division > E3 ubiquitin protein ligase (APD) (1)

Cell cycle organisation > germline development > male germ cell division > transcription factor (DUO1) (4):
- Oeu051901.1
- Oeu020086.1
- Oeu000049.2
- Oeu020087.1

Cell cycle organisation > germline development > male germ cell division > regulatory factor (DAZ) (3):
Oeu015527.1, Oeu015529.1, Oeu051846.1

Cell cycle organisation > germline development > male germ cell division > regulatory factor (DUO3) (1):
- Oeu039345.1

Cell cycle organisation > germline development > male germ cell division > E3 ubiquitin protein ligase (APD) (1):
Oeu063405.1
